Organism: Utricularia gibba
Source: MapMan bin assignment (PLAZA 5.0)

Genes assigned to this bin (1):
- unitig_8.g3509

MapMan bin: Amino acid metabolism > biosynthesis > glutamate family > glutamate-derived amino acids > ornithine > N-acetylglutamate kinase
Identifier: 4.1.1.1.1.2
Parent bin: Amino acid metabolism > biosynthesis > glutamate family > glutamate-derived amino acids > ornithine
